Fatty acid biosynthesis in Alistipes dispar

Class: Lipid metabolism. Proteins placed by automatic annotation (unreviewed entries).

Member: beta-ketoacyl-[acyl-carrier-protein] synthase III (EC 2.3.1.180). Genes: fabH2 (A5CPEGH6_07750, A0A4Y1WYS8)
  malonyl-[ACP] + acetyl-CoA + H(+) = 3-oxobutanoyl-[ACP] + CO2 + CoA [RHEA:12080]
Member: 3-oxoacyl-[acyl-carrier-protein] reductase (EC 1.1.1.100). Genes: A5CPEGH6_21840 (A0A4Y1X501)
  a (3R)-hydroxyacyl-[ACP] + NADP(+) = a 3-oxoacyl-[ACP] + NADPH + H(+) [RHEA:17397]
Member: beta-ketoacyl-[acyl-carrier-protein] synthase I (EC 2.3.1.41); beta-ketoacyl-[acyl-carrier-protein] synthase II (EC 2.3.1.179). Genes: fabF (A5CPEGH6_05880, A0A4Y1WYB5)
  a fatty acyl-[ACP] + malonyl-[ACP] + H(+) = a 3-oxoacyl-[ACP] + holo-[ACP] + CO2 [RHEA:22836]
  (9Z)-hexadecenoyl-[ACP] + malonyl-[ACP] + H(+) = 3-oxo-(11Z)-octadecenoyl-[ACP] + holo-[ACP] + CO2 [RHEA:55040]
Other members. Genes: acpP (A5CPEGH6_05890, A0A4Y1WY95)
